Organism: Arsenicitalea aurantiaca. Proteins placed by automatic annotation (unreviewed entries).

Sub-pathway: glutaryl-CoA from L-lysine
Step 6 of 6: dihydrolipoyllysine-residue succinyltransferase (EC 2.3.1.61). Genes: odhB (EMQ25_14390, A0A433X5G8)
  N(6)-[(R)-dihydrolipoyl]-L-lysyl-[protein] + succinyl-CoA = N(6)-[(R)-S(8)-succinyldihydrolipoyl]-L-lysyl-[protein] + CoA [RHEA:15213]

Pathway: L-lysine degradation via saccharopine pathway (amino-acid degradation) in Arsenicitalea aurantiaca.
